Organism: Flavobacterium chilense. Proteins placed by automatic annotation (unreviewed entries).

Sub-pathway: L-lysine from L-alpha-aminoadipate (fungal route)
Step 3 of 3: saccharopine dehydrogenase (NAD(+), L-lysine-forming) (EC 1.5.1.7). Genes: SAMN05444484_10580 (A0A1M7HQN2)
  L-saccharopine + NAD(+) + H2O = L-lysine + 2-oxoglutarate + NADH + H(+) [RHEA:12440]

Pathway: L-lysine biosynthesis via AAA pathway (amino-acid biosynthesis) in Flavobacterium chilense.
